ethylene biosynthesis I (plants)

Organism: Carica papaya
Source: PapayaCyc enzyme list, placed on PMN pathways by enzyme name (computationally predicted pathway/genome database)

Identifier: ETHYL-PWY
Synonyms: ethene biosynthesis from methionine
Pathway class: Ethene Biosynthesis
Evidence in the reference record: experimental
References: PMID 19947911

Summary (from the reference record of this pathway):
General Information: Bacteria, fungi, and plants produce ethylene. In plants, ethylene is an important hormone that regulates plant growth and development. It is well-known as a fruit-ripening hormone and is biologically active in trace amounts. Ethylene also plays a general role as a growth inhibitor in promoting leaf and flower senescence and abscission. In plants, methionine is the only known precursor of ethylene biosynthesis. Ethylene is synthesized from methionine through intermediates S-adenosyl-methionine (SAM) and aminocyclopropane-carboxylate (ACC). Ethylene synthesis can be induced by environmental stress and other plant growth hormones such as auxin. Its production and action can be inhibited by specific ethylene inhibitors such as silver and high concentration of CO2.

Reactions in order:
1. ATP + L-methionine + H2O => S-adenosyl-L-methionine + phosphate + diphosphate (EC 2.5.1.6; S-ADENMETSYN-RXN)
   enzyme: methionine adenosyltransferase, encoded by EVM.TU.SUPERCONTIG_48.212, EVM.TU.SUPERCONTIG_102.23, EVM.TU.SUPERCONTIG_67.71, EVM.TU.SUPERCONTIG_146.36
2. S-adenosyl-L-methionine => H+ + S-methyl-5'-thioadenosine + 1-aminocyclopropane-1-carboxylate (EC 4.4.1.14; 4.4.1.14-RXN)
   enzyme: 1-aminocyclopropane-1-carboxylate synthase, encoded by EVM.TU.SUPERCONTIG_3.262, EVM.TU.SUPERCONTIG_922.3, EVM.TU.SUPERCONTIG_631.2, EVM.TU.SUPERCONTIG_129.60, EVM.TU.SUPERCONTIG_1322.1, EVM.TU.SUPERCONTIG_1466.1
3. H+ + L-ascorbate + 1-aminocyclopropane-1-carboxylate + dioxygen => 2 H2O + ethene + dehydroascorbate + hydrogen cyanide + CO2 (EC 1.14.17.4; ETHYL-RXN)
   enzyme: 1-aminocyclopropane-1-carboxylate oxidase, encoded by EVM.TU.SUPERCONTIG_277.9, EVM.TU.SUPERCONTIG_55.109, EVM.TU.SUPERCONTIG_109.6, EVM.TU.SUPERCONTIG_64.148, EVM.TU.SUPERCONTIG_132.27, EVM.TU.SUPERCONTIG_152.58

Genes (16): EVM.TU.SUPERCONTIG_48.212, EVM.TU.SUPERCONTIG_102.23, EVM.TU.SUPERCONTIG_67.71, EVM.TU.SUPERCONTIG_146.36, EVM.TU.SUPERCONTIG_3.262, EVM.TU.SUPERCONTIG_922.3, EVM.TU.SUPERCONTIG_631.2, EVM.TU.SUPERCONTIG_129.60, EVM.TU.SUPERCONTIG_1322.1, EVM.TU.SUPERCONTIG_1466.1, EVM.TU.SUPERCONTIG_277.9, EVM.TU.SUPERCONTIG_55.109, EVM.TU.SUPERCONTIG_109.6, EVM.TU.SUPERCONTIG_64.148, EVM.TU.SUPERCONTIG_132.27, EVM.TU.SUPERCONTIG_152.58
